DNA replication in Trematosphaeria pertusa

Class: Genetic information processing. Proteins placed by automatic annotation (unreviewed entries).

Member: ribonucleoside-diphosphate reductase (EC 1.17.4.1). Genes: BU26DRAFT_472354 (A0A6A6J089)
  a 2'-deoxyribonucleoside 5'-diphosphate + [thioredoxin]-disulfide + H2O = a ribonucleoside 5'-diphosphate + [thioredoxin]-dithiol [RHEA:23252]
